Organism: Aeoliella mucimassa. Proteins placed by automatic annotation (unreviewed entries).

Member: thymidylate synthase (EC 2.1.1.45). Genes: thyA (Pan181_06610, A0A518AIC0)
  dUMP + (6R)-5,10-methylene-5,6,7,8-tetrahydrofolate = 7,8-dihydrofolate + dTMP [RHEA:12104]

Pathway: dTTP biosynthesis (pyrimidine metabolism) in Aeoliella mucimassa.
